urea cycle

Organism: Dianthus caryophyllus
Source: CarnationCyc enzyme list, placed on PMN pathways by enzyme name (computationally predicted pathway/genome database)

Identifier: PWY-4984
Synonyms: Krebs ornithine cycle; Krebs-Henseleit cycle
Pathway class: Nitrogen Compound Metabolism
Evidence in the reference record: computational

Summary (from the reference record of this pathway):
General background: L-arginine is an essential protein amino acid which is involved in a variety of vital cellular and developmental functions and is metabolized in several pathways, e.g. in the urea cycle (this pathway). Arginine contributes to the biosynthesis of polyamines (compare superpathway of polyamine biosynthesis), represents a storage and transport form of nitrogen and is a precursor for the formation of the signaling molecule nitric oxide (NO) (see citrulline-nitric oxide cycle) [PMID 13958361]. It has been shown that in plants arginine embodies the highest amount of free amino acid nitrogen which can reach up to 50% in developing seedlings [PMID 16666818]. In this cycle urea is formed from two amino groups stemming from arginine and ammonia. In comparison to ammonia urea is a rather nontoxic compound and may serve as storage compound for recyclable nitrogen. About the pathway: Most but not all enzymes involved in the urea cycle have been characterized in plants. While information about argininosuccinate synthase and carbamoyl phosphate synthase (ammonia) remains sparse the three residual enzymes, ornithine carbamoyltransferase, argininosuccinate lyase and arginase have been distinguished in Arabidopsis thaliana. The cDNA encoding for ornithine carbamoyltransferase (OTC) catalyzing the formation of citrulline has been identified from a T-DNA-tagged mutant [PMID 10561504] and the argininosuccinate lyase, the enzyme that reversibly converts argininosuccinate to arginine and fumarate has been partially purified from Arabidopsis [PMID 17651442]. The last step in the pathway the hydrolyzation of arginine to form ornithine under the liberation of urea is catalyzed by arginase. The enzymatic activity has bee confirmed by functional complementation of an arginase-deficient yeast mutant [PMID 7770544]. Arginase has been localized to mitochondria in soybean [PMID 10787060] which is also expected to be the case for other plants. Therefore arginine must enter the mitochondrion for further metabolization (e.g. arginase), and the resulting ornithine is exported from this organelle indicating the existence of amino acid transporters involved in the pathway. Recently mitochondrial transporters specific for arginine have been found and characterized in Arabidopsis supporting the current view of the pathway [PMID 16730327].

Steps:
1. 2 ATP + hydrogen carbonate + ammonium => 2 ADP + phosphate + carbamoyl phosphate + 2 H+ (EC 6.3.4.16; RXN-13202)
   enzyme: ammonia-dependent carbamoyl-phosphate synthase, encoded by DCA50638, DCA14356, DCA33570, DCA42594, DCA42595
2. L-ornithine + carbamoyl phosphate <=> H+ + L-citrulline + phosphate (EC 2.1.3.3; ORNCARBAMTRANSFER-RXN)
   enzyme: ornithine carbamoyltransferase, encoded by DCA40926
   follows step 5
3. L-aspartate + L-citrulline + ATP => H+ + L-arginino-succinate + diphosphate + AMP (EC 6.3.4.5; ARGSUCCINSYN-RXN)
   enzyme: argininosuccinate synthase, encoded by DCA19783, DCA41911
4. L-arginino-succinate => L-arginine + fumarate (EC 4.3.2.1; ARGSUCCINLYA-RXN)
   enzyme: argininosuccinate lyase, encoded by DCA36671
5. H2O + L-arginine => urea + L-ornithine (EC 3.5.3.1; ARGINASE-RXN)
   enzyme: arginase, encoded by DCA19118, DCA19119, DCA10949

Genes (12): DCA50638, DCA14356, DCA33570, DCA42594, DCA42595, DCA40926, DCA19783, DCA41911, DCA36671, DCA19118, DCA19119, DCA10949
